Pathway: Protein export - Candidatus Lucifugimonas marina
KEGG pathway lmaj03060
Organism: Candidatus Lucifugimonas marina (Prokaryotes > Bacteria > Chloroflexota > Lucifugimonas)
Genes are placed on KEGG's reference pathway by orthology. The organism may not use every step.
Only part of this genome's gene assignments is listed here.
Class: Genetic Information Processing > Folding, sorting and degradation

Genes
secA (GKN94_05160): preprotein translocase subunit SecA [K03070; EC 7.4.2.8]
secE (GKN94_02900): preprotein translocase subunit SecE [K03073]
secF (GKN94_08755): preprotein translocase subunit SecF [K03074]
secG (GKN94_10240): preprotein translocase subunit SecG [K03075]
secY (GKN94_11785): preprotein translocase subunit SecY [K03076]
lepB (GKN94_08515): signal peptidase I [K03100; EC 3.4.21.89]
lepB (GKN94_10370): signal peptidase I [K03100; EC 3.4.21.89]
lspA (GKN94_07735): signal peptidase II [K03101; EC 3.4.23.36]
ftsY (GKN94_07110): fused signal recognition particle receptor [K03110]
tatA (GKN94_12485): sec-independent protein translocase protein TatA [K03116]
tatC (GKN94_12490): sec-independent protein translocase protein TatC [K03118]
yidC (GKN94_12025): YidC/Oxa1 family membrane protein insertase [K03217]
